CDP-diacylglycerol biosynthesis in Megasphaera cerevisiae DSM 20462

Class: Phospholipid metabolism. Proteins placed by automatic annotation (unreviewed entries).

Sub-pathway: CDP-diacylglycerol from sn-glycerol 3-phosphate
Step 3 of 3: phosphatidate cytidylyltransferase (EC 2.7.7.41). Genes: AB840_00375 (A0A0J6WWG9)
  a 1,2-diacyl-sn-glycero-3-phosphate + CTP + H(+) = a CDP-1,2-diacyl-sn-glycerol + diphosphate [RHEA:16229]
